Gut microbiome atlas model msp_0702: Porphyrin and chlorophyll metabolism
Organism: unclassified Barnesiellaceae (metagenomic species pangenome msp_0702)
29 reactions.
The model file names no subsystems; reactions are grouped by the subsystem or pathway that their identifiers have in BiGG, VMH, KEGG or MetaCyc, so a group may be only a fragment of its pathway.

- 2 5-Aminolevulinate -> 2 H2O + H+ + Porphobilinogen in the cytosol. 5-Aminolevulinate hydro-lyase(adding 5-aminolevulinate and (EC 4.2.1.24), no gene assigned.
- H2O + 4 Porphobilinogen -> 4 NH3 + Hydroxymethylbilane in the cytosol. Porphobilinogen ammonia-lyase (polymerizing) (EC 2.5.1.61, 4.3.1.8), no gene assigned.
- Hydroxymethylbilane <-> H2O + UroporphyrinogenIII in the cytosol. Hydroxymethylbilane hydro-lyase(cyclizing) (EC 4.2.1.75), no gene assigned.
- 4 H+ + UroporphyrinogenIII <-> 4 CO2 + CoproporphyrinogenIII in the cytosol. Uroporphyrinogen-III carboxy-lyase (EC 4.1.1.37), no gene assigned.
- 2 S-Adenosyl-L-methionine + CoproporphyrinogenIII <-> 2 CO2 + 2 L-Methionine + ProtoporphyrinogenIX + 2 5'-Deoxyadenosine in the cytosol. coproporphyrinogen-III:S-adenosyl-L-methionine (EC 1.3.99.22), no gene assigned.
- 5-Aminolevulinate <-> L-Glutamate1-semialdehyde in the cytosol. (S)-4-Amino-5-oxopentanoate 4,5-aminomutase (EC 5.4.3.8), no gene assigned.
- NADPH + H+ + L-Glutamyl-tRNA-Glu <-> NADP + L-Glutamate1-semialdehyde + tRNA-Glu in the cytosol. L-glutamate-semialdehyde: NADP+ (EC 1.2.1.70), no gene assigned.
- ATP + L-Glutamate + H+ + tRNA-Glu -> PPi + AMP + L-Glutamyl-tRNA-Glu in the cytosol. L-Glutamate:tRNA(Glu) ligase (AMP-forming) (EC 6.1.1.17, 6.1.1.24), no gene assigned.
- NADH + H+ + Biliverdin -> NAD + Bilirubin in the cytosol. Bilirubin:NAD+ oxidoreductase (EC 1.3.1.24), no gene assigned.
- NADPH + H+ + Biliverdin -> NADP + Bilirubin in the cytosol. Bilirubin:NADP+ oxidoreductase (EC 1.3.1.24), no gene assigned.
- 2 H+ + Siroheme -> Sirohydrochlorin + Fe2+ in the cytosol. S-Adenosyl-L-methionine:uroporphyrin-III C-methyltransferase (EC 4.99.1.4), no gene assigned.
- NADH + H+ + Sirohydrochlorin -> NAD + Precorrin 2 in the cytosol. S-Adenosyl-L-methionine:uroporphyrin-III C-methyltransferase (EC 1.3.1.76, 2.1.1.107), no gene assigned.
- O2 + 4 H+ + 4 Fe2+ -> 2 H2O + 4 fe3 in the cytosol. Fe(II):oxygen oxidoreductase (EC 1.16.3.1), no gene assigned.
- Protoporphyrin + Fe2+ -> Heme + 2 H+ in the cytosol. Protoporphyrin ferro-lyase (EC 4.99.1.1), no gene assigned.
- Nicotinate ribonucleotide + Dimethylbenzimidazole <-> H+ + Niacin + alpha-Ribazole 5'-phosphate in the cytosol. Nicotinate-nucleotide:dimethylbenzimidazole (EC 2.4.2.21), no gene assigned.
- 4 H+ + UroporphyrinogenI <-> 4 CO2 + CoproporphyrinogenI in the cytosol. Uroporphyrinogen I carboxy-lyase (EC 4.1.1.37), no gene assigned.
- NADP + Precorrin 6B <-> NADPH + H+ + Precorrin 6A in the cytosol. precorrin-6Y:NADP+ oxidoreductase (EC 1.3.1.54), no gene assigned.
- ADP + H+ + Adenosyl cobinamide phosphate -> ATP + Adenosyl cobinamide in the cytosol. Adenosyl cobinamide kinase (EC 2.7.1.156), no gene assigned.
- Triphosphate + Adenosyl cobinamide -> ATP + Cobinamide in the cytosol. ATP:cobinamide Cobeta-adenosyltransferase (EC 2.5.1.17), no gene assigned.
- GTP + H+ + Adenosyl cobinamide phosphate <-> PPi + Adenosylcobinamide-GDP in the cytosol. Adenosyl cobinamide phosphate guanyltransferase (EC 2.7.7.62), no gene assigned.
- NADPH + H+ + Cobalt-precorrin 6 <-> NADP + Cobalt-precorrin 6B in the cytosol. precorrin-6A reductase (EC 1.3.1.54), no gene assigned.
- GDP + H+ + Adenosyl cobinamide phosphate -> GTP + Adenosyl cobinamide in the cytosol. rxn04413 (EC 2.7.1.156), no gene assigned.
- ATP + Cbl <-> Calomide + Triphosphate in the cytosol. cob(I)alamin adenosyltransferase (EC 2.5.1.17), no gene assigned.
- Triphosphate + Adenosyl cobyrinate diamide -> ATP + Cob(I)yrinate diamide in the cytosol. ATP:cob(I)yrinic acid-a,c-diamide Cobeta-adenosyltransferase (EC 2.5.1.17), no gene assigned.
- H2O + ATP + Co2+ + Hydrogenobyrinate diamide <-> ADP + Phosphate + 2 H+ + Cob(II)yrinate diamide in the cytosol. cobaltochelatase (EC 6.6.1.2), no gene assigned.
- 2 S-Adenosyl-L-methionine + Precorrin 6B <-> CO2 + 2 S-Adenosyl-homocysteine + 2 H+ + Precorrin 8 in the cytosol. S-Adenosyl-L-methionine:1-precorrin-6Y C5,15-methyltransferase (EC 2.1.1.132), no gene assigned.
- S-Adenosyl-L-methionine + Precorrin 4 <-> S-Adenosyl-homocysteine + H+ + Precorrin 5 in the cytosol. S-adenosyl-L-methionine:precorrin-4 C11 methyltransferase (EC 2.1.1.133), no gene assigned.
- S-Adenosyl-L-methionine + Cobalt-precorrin 4 <-> S-Adenosyl-homocysteine + Cobalt-precorrin 5 in the cytosol. cobalt-precorrin-4 methyltransferase (EC 2.1.1.133), no gene assigned.
- S-Adenosyl-homocysteine + H+ + Cobalt-precorrin 6 -> S-Adenosyl-L-methionine + Cobalt-precorrin 5B in the cytosol. rxn07587 (EC 2.1.1.195), no gene assigned.